UMP biosynthesis via salvage pathway in Niallia taxi

Class: Pyrimidine metabolism. Proteins placed by automatic annotation (unreviewed entries).

Sub-pathway: UMP from uracil
Step 1 of 1: uracil phosphoribosyltransferase (EC 2.4.2.9). Genes: upp (EM808_14970, A0A3S2U9R0)
  UMP + diphosphate = 5-phospho-alpha-D-ribose 1-diphosphate + uracil [RHEA:13017]

Sub-pathway: UMP from uridine
Step 1 of 1: uridine/cytidine kinase (EC 2.7.1.48). Genes: udk (EM808_06405, A0A3S2UGN5)
  cytidine + ATP = CMP + ADP + H(+) [RHEA:24674]
  uridine + ATP = UMP + ADP + H(+) [RHEA:16825]
